A KEGG organism pathway
Organism: Hetaerina americana (American ruby spot damselfly) (Eukaryotes > Animals > Insects > other Insecta)
Genes are placed on KEGG's reference pathway by orthology. The organism may not use every step.

## Reaction sequence 1
1. Tetrahydrofolate <=> 5,10-Methylenetetrahydrofolate. 5,10-Methylenetetrahydrofolate + Glycine + H2O <=> Tetrahydrofolate + L-Serine (R00945, EC 2.1.2.1). Catalysed by glycine hydroxymethyltransferase: Shmt (139690217), 139697417.
2. 5,10-Methylenetetrahydrofolate <=> 5,10-Methenyltetrahydrofolate. 5,10-Methylenetetrahydrofolate + NADP+ <=> 5,10-Methenyltetrahydrofolate + NADPH (R01220, EC 1.5.1.5). Catalysed by methylenetetrahydrofolate dehydrogenase (NADP+) / methenyltetrahydrofolate cyclohydrolase / formyltetrahydrofolate synthetase: pug (139692899). Alternatively: 5,10-Methylenetetrahydrofolate + NAD+ <=> 5,10-Methenyltetrahydrofolate + NADH (R01218, EC 1.5.1.15). Catalysed by methylenetetrahydrofolate dehydrogenase(NAD+) / 5,10-methenyltetrahydrofolate cyclohydrolase: Nmdmc (139698395).
3. 5,10-Methenyltetrahydrofolate <=> 10-Formyltetrahydrofolate. 5,10-Methenyltetrahydrofolate + H2O <=> 10-Formyltetrahydrofolate + H+ (R01655, EC 3.5.4.9). Catalysed by methylenetetrahydrofolate dehydrogenase (NADP+) / methenyltetrahydrofolate cyclohydrolase / formyltetrahydrofolate synthetase: pug; methylenetetrahydrofolate dehydrogenase(NAD+) / 5,10-methenyltetrahydrofolate cyclohydrolase: Nmdmc.
4. 10-Formyltetrahydrofolate <=> Tetrahydrofolate. Tetrahydrofolate + Formate + ATP <=> ADP + Orthophosphate + 10-Formyltetrahydrofolate (R00943, EC 6.3.4.3). Catalysed by methylenetetrahydrofolate dehydrogenase (NADP+) / methenyltetrahydrofolate cyclohydrolase / formyltetrahydrofolate synthetase: pug.

## Reaction sequence 2
1. L-Methionine => S-Adenosyl-L-methionine. Orthophosphate + Diphosphate + S-Adenosyl-L-methionine <=> ATP + L-Methionine + H2O (R00177, EC 2.5.1.6). Catalysed by S-adenosylmethionine synthetase: Sam-S (139686810), Ufm1 (139698083).
2. S-Adenosyl-L-methionine => S-Adenosyl-L-homocysteine. S-Adenosyl-L-methionine + DNA cytosine <=> S-Adenosyl-L-homocysteine + 5-Methylcytosine in DNA (R04858, EC 2.1.1.37). Catalysed by DNA (cytosine-5)-methyltransferase 1: 139690689; DNA (cytosine-5)-methyltransferase 3: 139687055.
3. S-Adenosyl-L-homocysteine => L-Homocysteine. S-Adenosyl-L-homocysteine + H2O <=> Adenosine + L-Homocysteine (R00192, EC 3.13.2.1). Catalysed by adenosylhomocysteinase: 139685756, Ahcy (139688161).
4. L-Serine + L-Homocysteine => L-Cystathionine. L-Serine + L-Homocysteine <=> L-Cystathionine + H2O (R01290, EC 4.2.1.22). Catalysed by cystathionine beta-synthase: Cbs (139698687).

## Reaction sequence 3
1. Betaine => N,N-Dimethylglycine. Betaine + L-Homocysteine <=> N,N-Dimethylglycine + L-Methionine (R02821, EC 2.1.1.5). Catalysed by betaine-homocysteine S-methyltransferase: 139687557.
2. N,N-Dimethylglycine => Sarcosine. N,N-Dimethylglycine + Tetrahydrofolate + Electron-transferring flavoprotein <=> Sarcosine + 5,10-Methylenetetrahydrofolate + Reduced electron-transferring flavoprotein (R01565, EC 1.5.8.4). Catalysed by dimethylglycine dehydrogenase: 139687969.
3. Sarcosine => Glycine. Sarcosine + Tetrahydrofolate + Electron-transferring flavoprotein <=> Glycine + 5,10-Methylenetetrahydrofolate + Reduced electron-transferring flavoprotein (R00611, EC 1.5.8.3). Catalysed by sarcosine dehydrogenase: Sardh (139690100).

## Further reactions
L-Cystathionine => L-Cysteine. L-Cystathionine + H2O <=> L-Cysteine + Ammonia + 2-Oxobutanoate (R01001, EC 4.4.1.1). Catalysed by cystathionine gamma-lyase: Cth (139690134).
Betaine aldehyde => Betaine. Betaine aldehyde + NAD+ + H2O <=> Betaine + NADH + 2 H+ (R02565, EC 1.2.1.8). Catalysed by aldehyde dehydrogenase family 7 member A1: Aldh7A1 (139689533).
Betaine aldehyde => Betaine. Betaine aldehyde + NADP+ + H2O <=> Betaine + NADPH + 2 H+ (R02566, EC 1.2.1.8). Catalysed by aldehyde dehydrogenase family 7 member A1: Aldh7A1.
Tetrahydrofolate <=> 5,10-Methylenetetrahydrofolate. [Protein]-S8-aminomethyldihydrolipoyllysine + Tetrahydrofolate <=> Dihydrolipoylprotein + 5,10-Methylenetetrahydrofolate + Ammonia (R04125, EC 2.1.2.10). Catalysed by glycine cleavage system T protein (aminomethyltransferase): 139698604.
5,10-Methylenetetrahydrofolate <=> Dihydrofolate. dUMP + 5,10-Methylenetetrahydrofolate <=> Dihydrofolate + dTMP (R02101, EC 2.1.1.45). Catalysed by thymidylate synthase: Ts (139697831).
Dihydrofolate <=> Tetrahydrofolate. Tetrahydrofolate + NAD+ <=> Dihydrofolate + NADH + H+ (R00936, EC 1.5.1.3). Catalysed by dihydrofolate reductase: Dhfr (139701022).
Dihydrofolate <=> Tetrahydrofolate. Tetrahydrofolate + NADP+ <=> Dihydrofolate + NADPH + H+ (R00939, EC 1.5.1.3). Catalysed by dihydrofolate reductase: Dhfr.
5,10-Methenyltetrahydrofolate => Folinic acid. Folinic acid <=> 5,10-Methenyltetrahydrofolate + H2O (R02300, EC 2.1.2.10). Catalysed by glycine cleavage system T protein (aminomethyltransferase): 139698604.
Folinic acid => 5,10-Methenyltetrahydrofolate. ATP + Folinic acid + H+ <=> ADP + Orthophosphate + 5,10-Methenyltetrahydrofolate (R02301, EC 6.3.3.2). Catalysed by 5-formyltetrahydrofolate cyclo-ligase: 139686879, 139700702.
5,10-Methenyltetrahydrofolate <=> 5-Formiminotetrahydrofolate. 5-Formiminotetrahydrofolate + H+ <=> 5,10-Methenyltetrahydrofolate + Ammonia (R02302, EC 4.3.1.4). Catalysed by glutamate formiminotransferase / formiminotetrahydrofolate cyclodeaminase: 139696860.
5-Formiminotetrahydrofolate <=> Tetrahydrofolate. 5-Formiminotetrahydrofolate + L-Glutamate <=> Tetrahydrofolate + N-Formimino-L-glutamate (R02287, EC 2.1.2.5). Catalysed by glutamate formiminotransferase / formiminotetrahydrofolate cyclodeaminase: 139696860.
5,10-Methenyltetrahydrofolate => Tetrahydrofolate. 5'-Phosphoribosylglycinamide + 5,10-Methenyltetrahydrofolate + H2O <=> 5'-Phosphoribosyl-N-formylglycinamide + Tetrahydrofolate (R04326, EC 2.1.2.2). Catalysed by phosphoribosylamine--glycine ligase / phosphoribosylglycinamide formyltransferase / phosphoribosylformylglycinamidine cyclo-ligase: Gart (139692562).
Folinic acid => Tetrahydrofolate. Folinic acid + L-Glutamate <=> Tetrahydrofolate + N-Formyl-L-glutamate (R03189, EC 2.1.2.5). Catalysed by glutamate formiminotransferase / formiminotetrahydrofolate cyclodeaminase: 139696860.
10-Formyltetrahydrofolate => Tetrahydrofolate. 10-Formyltetrahydrofolate + NADP+ + H2O <=> Tetrahydrofolate + CO2 + NADPH + H+ (R00941, EC 1.5.1.6). Catalysed by formyltetrahydrofolate dehydrogenase: 139687036.
10-Formyltetrahydrofolate <=> Tetrahydrofolate. 10-Formyltetrahydrofolate + 5'-Phosphoribosylglycinamide <=> Tetrahydrofolate + 5'-Phosphoribosyl-N-formylglycinamide (R04325, EC 2.1.2.2). Catalysed by phosphoribosylamine--glycine ligase / phosphoribosylglycinamide formyltransferase / phosphoribosylformylglycinamidine cyclo-ligase: Gart.
10-Formyltetrahydrofolate <=> Tetrahydrofolate. 10-Formyltetrahydrofolate + 1-(5'-Phosphoribosyl)-5-amino-4-imidazolecarboxamide <=> Tetrahydrofolate + 1-(5'-Phosphoribosyl)-5-formamido-4-imidazolecarboxamide (R04560, EC 2.1.2.3). Catalysed by phosphoribosylaminoimidazolecarboxamide formyltransferase / IMP cyclohydrolase: 139690575.
Glycine + S-Adenosyl-L-methionine => Sarcosine + S-Adenosyl-L-homocysteine. S-Adenosyl-L-methionine + Glycine <=> S-Adenosyl-L-homocysteine + Sarcosine (R00367, EC 2.1.1.20). Catalysed by glycine N-methyltransferase: Gnmt (139688301).
L-Homocysteine => L-Methionine. S-Methyl-L-methionine + L-Homocysteine <=> 2 L-Methionine (R11063, EC 2.1.1.10). Catalysed by homocysteine S-methyltransferase: 139698822.
Folate => Tetrahydrofolate. Tetrahydrofolate + 2 NAD+ <=> Folate + 2 NADH + 2 H+ (R00937, EC 1.5.1.3). Catalysed by dihydrofolate reductase: Dhfr.
Folate => Tetrahydrofolate. Tetrahydrofolate + 2 NADP+ <=> Folate + 2 NADPH + 2 H+ (R00940, EC 1.5.1.3). Catalysed by dihydrofolate reductase: Dhfr.
Folate <=> Dihydrofolate. Dihydrofolate + NAD+ <=> Folate + NADH + H+ (R02235, EC 1.5.1.3). Catalysed by dihydrofolate reductase: Dhfr.
Folate <=> Dihydrofolate. Dihydrofolate + NADP+ <=> Folate + NADPH + H+ (R02236, EC 1.5.1.3). Catalysed by dihydrofolate reductase: Dhfr.

## Other genes on the map
139690745: glycine dehydrogenase (decarboxylating), mitochondrial [K00281; EC 1.4.4.2]
139690165: dihydrolipoyl dehydrogenase, mitochondrial [K00382; EC 1.8.1.4]
ppl (139690293): (RefSeq) glycine cleavage system H protein [K02437]
139696549

The pathway described above: One carbon pool by folate - Hetaerina americana (American ruby spot damselfly)
KEGG pathway hamr00670
Class: Metabolism > Metabolism of cofactors and vitamins

## Modules complete in this genome
Methionine degradation (M00035)
C1-unit interconversion, eukaryotes (M00141)
Cysteine biosynthesis, homocysteine + serine => cysteine (M00338)
Glycine cleavage system (M00621)
Betaine metabolism, animals, betaine => glycine (M00974)
